Organism: Methanocaldococcus vulcanius M7. Proteins placed by automatic annotation (unreviewed entries).

Sub-pathway: CoA from (R)-pantothenate
Step 3 of 5: phosphopantothenoylcysteine decarboxylase (EC 4.1.1.36); phosphopantothenate--cysteine ligase (CTP) (EC 6.3.2.5). Genes: coaBC (Metvu_0116, C9REI2)
  N-[(R)-4-phosphopantothenoyl]-L-cysteine + H(+) = (R)-4'-phosphopantetheine + CO2 [RHEA:16793]
  (R)-4'-phosphopantothenate + L-cysteine + CTP = N-[(R)-4-phosphopantothenoyl]-L-cysteine + CMP + diphosphate + H(+) [RHEA:19397]
Step 4 of 5: pantetheine-phosphate adenylyltransferase (EC 2.7.7.3). Genes: coaD (Metvu_0189, C9REQ4)
  (R)-4'-phosphopantetheine + ATP + H(+) = 3'-dephospho-CoA + diphosphate [RHEA:19801]

Not placed at a step:
Member: aspartate 1-decarboxylase (EC 4.1.1.11); tyrosine decarboxylase (EC 4.1.1.25). Genes: mfnA (Metvu_1091, C9RH97)
  L-aspartate + H(+) = beta-alanine + CO2 [RHEA:19497]
  L-tyrosine + H(+) = tyramine + CO2 [RHEA:14345]
Member: 4-phosphopantoate--beta-alanine ligase (EC 6.3.2.36). Genes: Metvu_1598 (C9RDS2)
  (R)-4-phosphopantoate + beta-alanine + ATP = (R)-4'-phosphopantothenate + AMP + diphosphate + H(+) [RHEA:27930]
Member: pantoate kinase (EC 2.7.1.169). Genes: Metvu_0363 (C9RF76)
  (R)-pantoate + ATP = (R)-4-phosphopantoate + ADP + H(+) [RHEA:28246]
Member: GTP-dependent dephospho-CoA kinase (EC 2.7.1.237). Genes: Metvu_1473 (C9RIC4)
  3'-dephospho-CoA + GTP = GDP + CoA + H(+) [RHEA:61156]

Pathway: coenzyme A biosynthesis (cofactor biosynthesis) in Methanocaldococcus vulcanius M7.
